Glycine biosynthesis in Neolewinella marina

Class: Amino-acid biosynthesis. Proteins placed by automatic annotation (unreviewed entries).

Sub-pathway: glycine from L-serine
Step 1 of 1: glycine hydroxymethyltransferase (EC 2.1.2.1). Genes: glyA (CGL56_15745, A0A2G0CC84)
  (6R)-5,10-methylene-5,6,7,8-tetrahydrofolate + glycine + H2O = (6S)-5,6,7,8-tetrahydrofolate + L-serine [RHEA:15481]
